One subsystem of AGORA2 Enterorhabdus mucosicola DSM 19490, a genome-scale metabolic model of Enterorhabdus mucosicola DSM 19490, version 2.01: 3 reactions and 4 genes.

- L-cysteinylglycine + H2O -> L-cysteine + Glycine in the cytosol. Alanyl Aminopeptidase (Cys-Gly) (EC 3.4.11.1, 3.4.11.2, 3.4.11.23, 3.4.13.-, 3.4.13.18), encoded by (G503_RS0109710 or G503_RS0110055) or G503_RS0103715.
- ATP + L-cysteine + L-glutamate -> ADP + gamma-L-Glutamyl-L-cysteine + H+ + phosphate in the cytosol. Gamma-Glutamylcysteine Synthetase (EC 6.3.2.2), encoded by G503_RS14050.
- L-cysteinylglycine + L-glutamate -> Reduced glutathione + H2O in the cytosol. Gamma-glutamyltransferase (EC 2.3.2.2), no gene assigned.

Subsystem: Glutathione metabolism